Senp7
Organism: Mus musculus (translated from human by orthology)
Evidence: text mining, prediction, high-throughput screens or automatic expansion of pathway diagrams; not curated as such by hand
Identifier: Q8BUH8
Protein name: Sentrin-specific protease 7

Text-mined or predicted regulation:
Transcription factors without a cited paper, each regulates transcription of Senp7: Cebpa, Ctcf, E2f1, Egr1, Ets1, Fos, Gata3, Spi1, Tfap2c [PAZAR, DoRothEA confidence D]